Glycine and Serine Metabolism in Thermus thermophilus HB8
Subsystem of EMBL GEMs Thermus thermophilus HB8, a genome-scale metabolic model of Thermus thermophilus HB8. It holds 11 reactions and 10 genes.
The model file names no subsystems; reactions are grouped by the subsystem or pathway that their identifiers have in BiGG, VMH, KEGG or MetaCyc, so a group may be only a fragment of its pathway.

1. Alanine glyoxylate aminotransferase  irreversible, EC 2.6.1.44
   L-Alanine + Glyoxylate <-> Glycine + Pyruvate  (cytosol)
   Genes: YP_143848.1

2. Glycine hydroxymethyltransferase, reversible, EC 2.1.2.1
   L-Serine + 5,6,7,8-Tetrahydrofolate <-> Glycine + H2O + 5,10-Methylenetetrahydrofolate  (cytosol)
   Genes: YP_144790.1

3. Glycine C-acetyltransferase, EC 2.3.1.37
   Acetyl-CoA + Glycine <-> L-2-Amino-3-oxobutanoate + CoA  (cytosol)
   Genes: YP_144848.1

4. D-serine dehydrogenase
   NADP+ + D-Serine <-> 2-Aminomalonate semialdehyde + H+ + NADPH  (cytosol)
   Genes: YP_144028.1

5. L-serine dehydrogenase, EC 1.1.1.276
   NADP+ + L-Serine <-> 2-Aminomalonate semialdehyde + H+ + NADPH  (cytosol)
   Genes: YP_144028.1

6. Glycerate kinase, EC 2.7.1.31
   ATP + (R)-Glycerate -> D-Glycerate 2-phosphate + ADP + H+  (cytosol)
   Genes: YP_143766.1

7. Phosphoglycerate dehydrogenase, EC 1.1.1.95
   3-Phospho-D-glycerate + NAD+ -> 3-Phosphohydroxypyruvate + H+ + NADH  (cytosol)
   Genes: YP_144218.1

8. Phosphoserine transaminase, EC 2.6.1.52
   3-Phosphohydroxypyruvate + L-Glutamate -> 2-Oxoglutarate + O-Phospho-L-serine  (cytosol)

9. Phosphoserine phosphatase (L-serine), EC 3.1.3.3
   H2O + O-Phospho-L-serine -> Phosphate + L-Serine  (cytosol)
   Genes: YP_143975.1

10. L-serine deaminase, EC 4.3.1.19
   L-Serine -> Ammonium + Pyruvate  (cytosol)
   Genes: YP_144005.1 and YP_144295.1

11. L-threonine dehydrogenase, EC 1.1.1.103
   NAD+ + L-Threonine -> L-2-Amino-3-oxobutanoate + H+ + NADH  (cytosol)
   Genes: YP_143835.1